Tropane, piperidine and pyridine alkaloid biosynthesis in Caulobacter sp. (strain K31)
Subsystem of Path2Models BMID000000140986, a genome-scale metabolic model of Caulobacter sp. (strain K31). It holds 4 reactions and 4 genes.
The model assigns no subsystems; reactions are grouped by the KEGG pathway of their KEGG reaction, so a group may be only a fragment of its pathway. Arrows are two-way because the pipeline did not curate directions.

1. L-Phenylalanine:2-oxoglutarate aminotransferase, EC 2.6.1.1, 2.6.1.24, 2.6.1.42, 2.6.1.5, 2.6.1.57, 2.6.1.58, 2.6.1.60, 2.6.1.7, 2.6.1.9
   2-oxoglutarate + L-phenylalanine <-> keto-phenylpyruvate + L-glutamate  (intracellular)
   Genes: Caul_3228 or Caul_3654 or Caul_1479 or MetaCyc_GH0Y_1488_MONOMER

2. L-phenylalanine:pyruvate aminotransferase, EC 2.6.1.58
   pyruvate + L-phenylalanine <-> keto-phenylpyruvate + L-alanine zwitterion  (intracellular)
   Genes: Caul_1479 or Caul_3228 or Caul_3654

3. (S)-2-Amino-6-oxohexanoate hydro-lyase (spontaneous), EC 1.4.1.18
   H(+) + H2O + L-1-piperideine-6-carboxylate <-> allysine zwitterion  (intracellular)

4. L-Lysine:NAD+ 6-oxidoreductase (deaminating), EC 1.4.1.18
   H2O + L-lysinium(1+) + NAD(+) <-> H(+) + NADH(2-) + NH4(+) + allysine zwitterion  (intracellular)